A KEGG organism pathway
Organism: Plasmodium knowlesi (Eukaryotes > Protists > Alveolates > Apicomplexans)
Genes are placed on KEGG's reference pathway by orthology. The organism may not use every step.

Reactions
(R)-4'-Phosphopantothenoyl-L-cysteine => Pantetheine 4'-phosphate. (R)-4'-Phosphopantothenoyl-L-cysteine <=> Pantetheine 4'-phosphate + CO2 (R03269, EC 4.1.1.36). Catalysed by phosphopantothenoylcysteine decarboxylase: PKNH_0504300 (7319565).
D-4'-Phosphopantothenate => (R)-4'-Phosphopantothenoyl-L-cysteine. ATP + D-4'-Phosphopantothenate + L-Cysteine <=> AMP + Diphosphate + (R)-4'-Phosphopantothenoyl-L-cysteine (R04230, EC 6.3.2.51). Catalysed by phosphopantothenate---cysteine ligase (ATP): PKNH_0310500 (7318880).
Dephospho-CoA => CoA. ATP + Dephospho-CoA <=> ADP + CoA (R00130, EC 2.7.1.24). Catalysed by dephospho-CoA kinase: PKNH_1238600 (7321971).
CoA + Apo-[acyl-carrier protein] => Acyl-carrier protein + Adenosine 3',5'-bisphosphate. CoA + Apo-[acyl-carrier protein] <=> Adenosine 3',5'-bisphosphate + Acyl-carrier protein (R01625, EC 2.7.8.7). Catalysed by holo-[acyl-carrier protein] synthase: PKNH_0513000 (7319361).

The pathway described above: Pantothenate and CoA biosynthesis - Plasmodium knowlesi
KEGG pathway pkn00770
Class: Metabolism > Metabolism of cofactors and vitamins
